L-lysine biosynthesis via AAA pathway in Christiangramia sabulilitoris

Class: Amino-acid biosynthesis. Proteins placed by automatic annotation (unreviewed entries).

Sub-pathway: L-lysine from L-alpha-aminoadipate (fungal route)
Step 3 of 3: saccharopine dehydrogenase (NAD(+), L-lysine-forming) (EC 1.5.1.7). Genes: FGM01_08780 (A0A550I3C3)
  L-saccharopine + NAD(+) + H2O = L-lysine + 2-oxoglutarate + NADH + H(+) [RHEA:12440]
